Dopamine biosynthesis in Pelusios castaneus

Class: Catecholamine biosynthesis. Proteins placed by automatic annotation (unreviewed entries).

Other members. Genes: ENSPCEG00000017371.1 (A0A8C8SP72)
